Pathway: Phenylalanine, tyrosine and tryptophan biosynthesis - Microbacterium wangruii
KEGG pathway mwn00400
Organism: Microbacterium wangruii (Prokaryotes > Bacteria > Actinomycetota > Microbacterium)
The steps and any description are KEGG's general ones. This genome's genes are matched to them by orthology.
Only part of this genome's gene assignments is listed here.
Class: Metabolism > Amino acid metabolism

Shikimate pathway, phosphoenolpyruvate + erythrose-4P => chorismate (module M00022, partly present)
Step 1: Phosphoenolpyruvate + D-Erythrose 4-phosphate => 2-Dehydro-3-deoxy-D-arabino-heptonate 7-phosphate. Phosphoenolpyruvate + D-Erythrose 4-phosphate + H2O <=> 2-Dehydro-3-deoxy-D-arabino-heptonate 7-phosphate + Orthophosphate (R01826, EC 2.5.1.54). Catalysed by 3-deoxy-7-phosphoheptulonate synthase: QNO26_09820.
Step 2: 2-Dehydro-3-deoxy-D-arabino-heptonate 7-phosphate => 3-Dehydroquinate. 2-Dehydro-3-deoxy-D-arabino-heptonate 7-phosphate <=> 3-Dehydroquinate + Orthophosphate (R03083, EC 4.2.3.4). Catalysed by 3-dehydroquinate synthase: aroB (QNO26_07235).
Step 3: 3-Dehydroquinate <=> 3-Dehydroshikimate. 3-Dehydroquinate <=> 3-Dehydroshikimate + H2O (R03084, EC 4.2.1.10). Catalysed by 3-dehydroquinate dehydratase II: aroQ (QNO26_07225).
Step 4: 3-Dehydroshikimate <=> Shikimate. Reaction R02413.
Step 5: Shikimate => Shikimate 3-phosphate. Reaction R02412.
Step 6: Shikimate 3-phosphate <=> 5-O-(1-Carboxyvinyl)-3-phosphoshikimate. Reaction R03460.
Step 7: 5-O-(1-Carboxyvinyl)-3-phosphoshikimate => Chorismate. 5-O-(1-Carboxyvinyl)-3-phosphoshikimate <=> Chorismate + Orthophosphate (R01714, EC 4.2.3.5). Catalysed by chorismate synthase: aroC (QNO26_07245).

Further reactions
1-(2-Carboxyphenylamino)-1-deoxy-D-ribulose 5-phosphate <=> Indoleglycerol phosphate. 1-(2-Carboxyphenylamino)-1-deoxy-D-ribulose 5-phosphate <=> Indoleglycerol phosphate + CO2 + H2O (R03508, EC 4.1.1.48). Catalysed by indole-3-glycerol phosphate synthase: trpC (QNO26_07100).
Indoleglycerol phosphate <=> L-Tryptophan. L-Serine + Indoleglycerol phosphate <=> L-Tryptophan + D-Glyceraldehyde 3-phosphate + H2O (R02722, EC 4.2.1.20). Catalysed by tryptophan synthase alpha chain: trpA (QNO26_07090).
Prephenate => Phenylpyruvate. Prephenate <=> Phenylpyruvate + H2O + CO2 (R01373, EC 4.2.1.51). Catalysed by prephenate dehydratase: pheA (QNO26_01870).
Phenylpyruvate <=> L-Phenylalanine. L-Phenylalanine + 2-Oxoglutarate <=> Phenylpyruvate + L-Glutamate (R00694, EC 2.6.1.1). Catalysed by aspartate aminotransferase: QNO26_03200.
3-(4-Hydroxyphenyl)pyruvate <=> L-Tyrosine. L-Tyrosine + 2-Oxoglutarate <=> 3-(4-Hydroxyphenyl)pyruvate + L-Glutamate (R00734, EC 2.6.1.1). Catalysed by aspartate aminotransferase: QNO26_03200.
L-Arogenate => L-Phenylalanine. L-Arogenate <=> L-Phenylalanine + H2O + CO2 (R00691, EC 4.2.1.51). Catalysed by prephenate dehydratase: pheA.
Indoleglycerol phosphate <=> Indole. Indoleglycerol phosphate <=> Indole + D-Glyceraldehyde 3-phosphate (R02340, EC 4.2.1.20). Catalysed by tryptophan synthase alpha chain: trpA.
Indole => L-Tryptophan. L-Serine + Indole <=> L-Tryptophan + H2O (R00674, EC 4.2.1.20). Catalysed by tryptophan synthase alpha chain: trpA.
